Pyridoxal phosphate biosynthesis in Acidovorax carolinensis NA2

Genome GCF_002157165.1 (Betaproteobacteria); 5 of 8 orthologous groups present.

- PdxB, 4-phosphoerythronate dehydrogenase (COG1052; EC 1.1.1.290): CBP33_RS02760 (WP_086911282.1, 310 aa), CBP33_RS05885 (WP_086911804.1, 314 aa), CBP33_RS07175 (WP_026435767.1, 343 aa), CBP33_RS08220 (WP_086912115.1, 329 aa)
  4-phospho-D-erythronate + NAD(+) = (R)-3-hydroxy-2-oxo-4-phosphooxybutanoate + NADH + H(+)
- dxs, Deoxyxylulose-5-phosphate synthase (COG1154; EC 2.2.1.7): CBP33_RS05730 (WP_086911776.1, 629 aa)
  D-glyceraldehyde 3-phosphate + pyruvate + H(+) = 1-deoxy-D-xylulose 5-phosphate + CO2
- pdxA, 4-hydroxy-L-threonine phosphate dehydrogenase PdxA (COG1995; EC 1.1.1.262): CBP33_RS05480 (WP_157896434.1, 327 aa), CBP33_RS15130 (WP_086913265.1, 342 aa)
  4-(phosphooxy)-L-threonine + NAD(+) = 3-amino-2-oxopropyl phosphate + CO2 + NADH
- pdxJ, Pyridoxine 5'-phosphate synthase PdxJ (COG0854; EC 2.6.99.2): CBP33_RS13815 (WP_086913050.1, 260 aa)
  3-amino-2-oxopropyl phosphate + 1-deoxy-D-xylulose 5-phosphate = pyridoxine 5'-phosphate + phosphate + 2 H2O + H(+)
- pdxH, Pyridoxine/pyridoxamine 5'-phosphate oxidase (COG0259; EC 1.4.3.5): CBP33_RS09885 (WP_086912404.1, 212 aa)
  (1) pyridoxamine 5'-phosphate + O2 + H2O = pyridoxal 5'-phosphate + H2O2 + NH4(+). (2) pyridoxine 5'-phosphate + O2 = pyridoxal 5'-phosphate + H2O2
Not found in this genome: pdxK (COG2240), SNZ1 (COG0214), SNZ2 (COG0311)
